Hbegf
Organism: Mus musculus (translated from human by orthology)
Modification: phosphorylation
Evidence: text mining, prediction, high-throughput screens or automatic expansion of pathway diagrams; not curated as such by hand; the effect may be indirect
Protein name: Proheparin-binding EGF-like growth factor

Proteins and sites reported downstream:
Egfr: Tyr1018 [REACH, Sparser; PMID 19373441, 23888518]; Tyr1069 [Sparser; PMID 19531065, 29274275, 30071291]; Tyr1092 [REACH, Sparser; PMID 19373441, 22529914, 27642633]; Ser1166 [REACH; PMID 23888518]; Tyr1197 [REACH, Sparser; PMID 22529914, 28943431]
Gsk3a: Ser21 [REACH; PMID 19401591]; Ser65 [REACH; PMID 19401591]
Gsk3b: Ser9 [REACH; PMID 19401591]; Ser66 [REACH; PMID 19401591]